Do018092.1 targets (part 1 of 2)
Dichanthelium oligosanthes, PlantRegMap

Method: promoter scan with the factor's binding motif, no further support

Genes with the motif in their promoter (4288):
Do027748.1, Do002925.1, Do014253.1, Do016931.1, Do024630.1, Do024776.1, Do015836.1, Do007332.1, Do020146.1, Do009041.1, Do006554.1, Do008750.1, Do013859.1, Do024186.1, Do018670.1, Do007996.1, Do025728.1, Do013682.1, Do001874.1, Do020740.1, Do013444.1, Do008176.1, Do020287.1, Do027221.1, Do012894.1,
Do003297.1, Do023295.1, Do029378.1, Do020567.1, Do029160.1, Do003218.1, Do018234.1, Do022170.1, Do000991.1, Do010327.1, Do028656.1, Do025252.1, Do015746.1, Do020211.1, Do022731.1, Do000128.1, Do007688.1, Do025853.1, Do020224.1, Do029120.1, Do019041.1, Do009851.1, Do013041.1, Do009642.1, Do003637.1,
Do013604.1, Do015143.1, Do005176.1, Do016740.1, Do016228.1, Do011329.1, Do022379.1, Do000650.1, Do015270.1, Do002542.1, Do020514.1, Do005680.1, Do002622.1, Do018923.1, Do022760.1, Do016277.1, Do014607.1, Do022841.1, Do020370.1, Do009660.1, Do011233.1, Do001096.1, Do018796.1, Do006251.1, Do011235.1,
Do005091.1, Do016739.1, Do023238.1, Do016593.1, Do006944.1, Do022211.1, Do012042.1, Do009742.1, Do018315.1, Do019163.1, Do011520.1, Do029369.1, Do027280.1, Do018684.1, Do013165.1, Do004356.1, Do026879.1, Do006642.1, Do010803.1, Do001879.1, Do010028.1, Do021509.1, Do026462.1, Do001808.1, Do014208.1,
Do012723.1, Do024285.1, Do004532.1, Do009557.1, Do026484.1, Do023793.1, Do026433.1, Do022971.1, Do017025.1, Do025349.1, Do018014.1, Do023152.1, Do019028.1, Do018531.1, Do013036.1, Do002066.1, Do027100.1, Do026132.1, Do007366.1, Do009989.1, Do007904.1, Do010709.1, Do011228.1, Do016431.1, Do014252.1,
Do024086.1, Do029444.1, Do015491.1, Do007138.1, Do020231.1, Do005130.1, Do017746.1, Do006445.1, Do009297.1, Do001102.1, Do013215.1, Do008580.1, Do001265.1, Do015113.1, Do029468.1, Do019888.1, Do004973.1, Do010158.1, Do029071.1, Do015623.1, Do006759.1, Do010359.1, Do009447.1, Do021894.1, Do029245.1,
Do013373.1, Do028003.1, Do012081.1, Do027364.1, Do006662.1, Do025490.1, Do023792.1, Do027741.1, Do024328.1, Do026001.1, Do008973.1, Do016116.1, Do003793.1, Do009220.1, Do019292.1, Do007890.1, Do027090.1, Do009245.1, Do005702.1, Do013520.1, Do014258.1, Do007995.1, Do002639.1, Do022014.1, Do007371.1,
Do030059.1, Do013290.1, Do019818.1, Do025420.1, Do028278.1, Do026529.1, Do018145.1, Do024983.1, Do029107.1, Do022921.1, Do000972.1, Do028571.1, Do009202.1, Do001003.1, Do026006.1, Do022643.1, Do007669.1, Do019053.1, Do027293.1, Do027124.1, Do013002.1, Do005388.1, Do024233.1, Do002281.1, Do003058.1,
Do002008.1, Do007529.1, Do023559.1, Do018481.1, Do004882.1, Do000577.1, Do014277.1, Do019418.1, Do011634.1, Do018178.1, Do018246.1, Do004958.1, Do025064.1, Do004325.1, Do017853.1, Do010559.1, Do002136.1, Do004715.1, Do008867.1, Do001972.1, Do029976.1, Do018257.1, Do023068.1, Do007891.1, Do022095.1,
Do003914.1, Do008781.1, Do025980.1, Do007983.1, Do018739.1, Do021723.1, Do006933.1, Do024390.1, Do003567.1, Do007741.1, Do006938.1, Do028374.1, Do022253.1, Do001514.1, Do016750.1, Do010634.1, Do028543.1, Do016785.1, Do004895.1, Do026447.1, Do002822.1, Do026606.1, Do004184.1, Do007395.1, Do023657.1,
Do002869.1, Do029739.1, Do021030.1, Do025378.1, Do023780.1, Do027449.1, Do010273.1, Do029803.1, Do015840.1, Do026288.1, Do025788.1, Do021591.1, Do018460.1, Do012000.1, Do018496.1, Do004411.1, Do007121.1, Do021610.1, Do011458.1, Do029143.1, Do017656.1, Do025086.1, Do007666.1, Do015150.1, Do019560.1,
Do009771.1, Do024460.1, Do018889.1, Do012933.1, Do011530.1, Do013953.1, Do002732.1, Do024231.1, Do012328.1, Do003686.1, Do013710.1, Do004419.1, Do004949.1, Do023949.1, Do002369.1, Do020491.1, Do028613.1, Do018662.1, Do023615.1, Do025779.1, Do006981.1, Do021998.1, Do008945.1, Do004000.1, Do004786.1,
Do025791.1, Do003654.1, Do021981.1, Do002439.1, Do013069.1, Do007422.1, Do020453.1, Do009977.1, Do013085.1, Do016526.1, Do009192.1, Do017839.1, Do029485.1, Do004991.1, Do021434.1, Do010532.1, Do022776.1, Do003651.1, Do013649.1, Do021481.1, Do020939.1, Do018284.1, Do005529.1, Do002138.1, Do026587.1,
Do017995.1, Do025570.1, Do012293.1, Do023177.1, Do000796.1, Do015464.1, Do013965.1, Do018525.1, Do021551.1, Do003715.1, Do011807.1, Do027422.1, Do019224.1, Do016683.1, Do007642.1, Do015483.1, Do014028.1, Do023665.1, Do017006.1, Do010833.1, Do021596.1, Do009059.1, Do004395.1, Do009582.1, Do021986.1,
Do027080.1, Do005958.1, Do029035.1, Do014530.1, Do020703.1, Do024831.1, Do020752.1, Do019081.1, Do006422.1, Do017564.1, Do027658.1, Do010470.1, Do024928.1, Do012440.1, Do006760.1, Do015670.1, Do003262.1, Do004145.1, Do017549.1, Do001274.1, Do018180.1, Do003026.1, Do023680.1, Do014649.1, Do021920.1,
Do009403.1, Do014618.1, Do013172.1, Do009519.1, Do015171.1, Do013756.1, Do005451.1, Do020587.1, Do000440.1, Do028454.1, Do010204.1, Do019871.1, Do024834.1, Do024767.1, Do002840.1, Do026836.1, Do000612.1, Do003589.1, Do002479.1, Do028580.1, Do018085.1, Do021066.1, Do022321.1, Do009030.1, Do018614.1,
Do010687.1, Do008840.1, Do023196.1, Do019303.1, Do007950.1, Do010693.1, Do016676.1, Do016099.1, Do012900.1, Do024507.1, Do003205.1, Do015810.1, Do026004.1, Do020073.1, Do015835.1, Do001882.1, Do017029.1, Do029088.1, Do011533.1, Do018293.1, Do005030.1, Do027697.1, Do005245.1, Do007345.1, Do009510.1,
Do010968.1, Do027202.1, Do006641.1, Do016160.1, Do028895.1, Do011764.1, Do001525.1, Do018172.1, Do022796.1, Do027579.1, Do027487.1, Do004389.1, Do028979.1, Do022416.1, Do006099.1, Do002690.1, Do004069.1, Do001730.1, Do004888.1, Do008130.1, Do010071.1, Do025141.1, Do006663.1, Do011513.1, Do012288.1,
Do029406.1, Do006001.1, Do023041.1, Do002414.1, Do004604.1, Do005169.1, Do000336.1, Do014285.1, Do013951.1, Do020832.1, Do000137.1, Do005096.1, Do010438.1, Do025869.1, Do015748.1, Do021941.1, Do021932.1, Do007244.1, Do022688.1, Do002134.1, Do015208.1, Do025107.1, Do008004.1, Do012562.1, Do002031.1,
Do007346.1, Do003277.1, Do010133.1, Do024435.1, Do023134.1, Do024937.1, Do002939.1, Do004589.1, Do028393.1, Do005423.1, Do027688.1, Do002073.1, Do001456.1, Do026599.1, Do002920.1, Do009433.1, Do014172.1, Do007353.1, Do018924.1, Do023917.1, Do014411.1, Do008713.1, Do007161.1, Do010426.1, Do027032.1,
Do001641.1, Do021382.1, Do027536.1, Do020190.1, Do022922.1, Do018363.1, Do028609.1, Do002971.1, Do028951.1, Do018029.1, Do012897.1, Do013024.1, Do022429.1, Do007947.1, Do005842.1, Do019189.1, Do024187.1, Do026757.1, Do030097.1, Do017687.1, Do013049.1, Do028870.1, Do015815.1, Do007955.1, Do020016.1,
Do024779.1, Do027896.1, Do027242.1, Do013481.1, Do002519.1, Do007665.1, Do024529.1, Do008954.1, Do026235.1, Do016896.1, Do019452.1, Do017245.1, Do028684.1, Do021268.1, Do023155.1, Do024897.1, Do013668.1, Do014594.1, Do008278.1, Do025524.1, Do015794.1, Do003830.1, Do003747.1, Do000230.1, Do023486.1,
Do002339.1, Do016060.1, Do024074.1, Do009802.1, Do000086.1, Do024408.1, Do021555.1, Do000332.1, Do026463.1, Do015119.1, Do002825.1, Do028309.1, Do017819.1, Do008963.1, Do026534.1, Do018430.1, Do026350.1, Do022442.1, Do028111.1, Do025270.1, Do015967.1, Do008251.1, Do025063.1, Do029601.1, Do021652.1,
Do008960.1, Do022968.1, Do004391.1, Do024008.1, Do020479.1, Do026509.1, Do005500.1, Do029974.1, Do017539.1, Do011782.1, Do012737.1, Do029011.1, Do001026.1, Do022590.1, Do020519.1, Do000552.1, Do001154.1, Do009219.1, Do011802.1, Do000471.1, Do017108.1, Do015215.1, Do009385.1, Do018688.1, Do025700.1,
Do002604.1, Do028855.1, Do009102.1, Do023003.1, Do011665.1, Do012553.1, Do010830.1, Do029682.1, Do020140.1, Do024417.1, Do019178.1, Do022917.1, Do012412.1, Do019378.1, Do020414.1, Do029479.1, Do027498.1, Do016977.1, Do012503.1, Do007206.1, Do028519.1, Do016447.1, Do021814.1, Do021540.1, Do019368.1,
Do026512.1, Do003267.1, Do001303.1, Do006830.1, Do006205.1, Do019459.1, Do018218.1, Do018168.1, Do021164.1, Do013502.1, Do019989.1, Do015981.1, Do027266.1, Do021811.1, Do001573.1, Do029672.1, Do000735.1, Do014187.1, Do009517.1, Do011668.1, Do020154.1, Do014174.1, Do011175.1, Do013562.1, Do027294.1,
Do015380.1, Do007408.1, Do014617.1, Do027622.1, Do020739.1, Do011169.1, Do028044.1, Do023601.1, Do014156.1, Do009477.1, Do029575.1, Do027936.1, Do015930.1, Do013516.1, Do009777.1, Do021090.1, Do006191.1, Do006905.1, Do007263.1, Do003949.1, Do014971.1, Do012694.1, Do004261.1, Do002587.1, Do015603.1,
Do013610.1, Do024167.1, Do005047.1, Do004047.1, Do004474.1, Do004365.1, Do023338.1, Do026815.1, Do007721.1, Do012856.1, Do002954.1, Do008039.1, Do024935.1, Do015147.1, Do006551.1, Do009004.1, Do013261.1, Do019173.1, Do022899.1, Do011980.1, Do005833.1, Do023327.1, Do020803.1, Do027768.1, Do000011.1,
Do028064.1, Do001389.1, Do012622.1, Do029735.1, Do028563.1, Do022363.1, Do027315.1, Do027843.1, Do018308.1, Do025915.1, Do002576.1, Do008635.1, Do013468.1, Do023959.1, Do000072.1, Do016217.1, Do013950.1, Do026935.1, Do003992.1, Do017840.1, Do024121.1, Do002084.1, Do009667.1, Do015386.1, Do028883.1,
Do021568.1, Do007685.1, Do007911.1, Do011958.1, Do001987.1, Do027927.1, Do019762.1, Do022546.1, Do028840.1, Do019712.1, Do023118.1, Do022197.1, Do029587.1, Do014921.1, Do028520.1, Do014507.1, Do028220.1, Do009888.1, Do001289.1, Do028832.1, Do014560.1, Do023340.1, Do021260.1, Do004110.1, Do026594.1,
Do028121.1, Do022869.1, Do020827.1, Do015803.1, Do022892.1, Do008937.1, Do017290.1, Do018040.1, Do007480.1, Do012658.1, Do008324.1, Do029747.1, Do020952.1, Do020275.1, Do005077.1, Do020025.1, Do021271.1, Do013492.1, Do016201.1, Do000439.1, Do024642.1, Do000485.1, Do020322.1, Do015991.1, Do001073.1,
Do027692.1, Do024946.1, Do001186.1, Do011810.1, Do025538.1, Do016632.1, Do020446.1, Do024885.1, Do017934.1, Do007824.1, Do002259.1, Do008637.1, Do014567.1, Do011185.1, Do010791.1, Do025290.1, Do007284.1, Do014761.1, Do007485.1, Do030125.1, Do001349.1, Do005262.1, Do000641.1, Do020687.1, Do002847.1,
Do007488.1, Do013730.1, Do002772.1, Do011676.1, Do017265.1, Do023257.1, Do001800.1, Do016932.1, Do003482.1, Do027378.1, Do021516.1, Do005641.1, Do008554.1, Do027193.1, Do017274.1, Do019556.1, Do008501.1, Do002999.1, Do016137.1, Do023838.1, Do006035.1, Do010242.1, Do022767.1, Do015311.1, Do006345.1,
Do008220.1, Do029273.1, Do028959.1, Do005295.1, Do007246.1, Do017789.1, Do012911.1, Do000109.1, Do021949.1, Do001604.1, Do002541.1, Do017555.1, Do006688.1, Do010944.1, Do020374.1, Do011748.1, Do016858.1, Do028364.1, Do029483.1, Do013380.1, Do011542.1, Do023184.1, Do005154.1, Do004946.1, Do003048.1,
Do011247.1, Do007253.1, Do003709.1, Do017266.1, Do024256.1, Do007038.1, Do005948.1, Do017198.1, Do022101.1, Do019290.1, Do005082.1, Do011671.1, Do020411.1, Do028992.1, Do018235.1, Do005370.1, Do022147.1, Do006907.1, Do003225.1, Do001016.1, Do004758.1, Do014005.1, Do022708.1, Do009437.1, Do016717.1,
Do016316.1, Do013393.1, Do022648.1, Do016072.1, Do001432.1, Do022358.1, Do021177.1, Do000716.1, Do020841.1, Do012605.1, Do001085.1, Do008870.1, Do006562.1, Do015866.1, Do029154.1, Do020612.1, Do013455.1, Do003475.1, Do010562.1, Do014359.1, Do008591.1, Do002303.1, Do007234.1, Do020270.1, Do026866.1,
Do016915.1, Do030086.1, Do007430.1, Do023554.1, Do002962.1, Do016390.1, Do018545.1, Do003953.1, Do019468.1, Do029612.1, Do021789.1, Do004108.1, Do008607.1, Do024596.1, Do005878.1, Do010770.1, Do024795.1, Do017503.1, Do027520.1, Do006410.1, Do017980.1, Do021173.1, Do022322.1, Do025143.1, Do011037.1,
Do023693.1, Do024504.1, Do014130.1, Do014925.1, Do025233.1, Do025988.1, Do016302.1, Do005220.1, Do006590.1, Do028460.1, Do006421.1, Do014680.1, Do016088.1, Do022339.1, Do014419.1, Do004030.1, Do012327.1, Do005506.1, Do028735.1, Do016677.1, Do011448.1, Do024353.1, Do004046.1, Do029200.1, Do013463.1,
Do012125.1, Do014780.1, Do013178.1, Do019520.1, Do019618.1, Do009748.1, Do018217.1, Do029890.1, Do029422.1, Do026980.1, Do015457.1, Do023916.1, Do001084.1, Do013379.1, Do012242.1, Do018065.1, Do020921.1, Do012322.1, Do020229.1, Do027945.1, Do002488.1, Do002589.1, Do020586.1, Do006111.1, Do021357.1,
Do016690.1, Do005264.1, Do022983.1, Do015247.1, Do024790.1, Do025870.1, Do006824.1, Do003504.1, Do019898.1, Do003616.1, Do027377.1, Do007478.1, Do018799.1, Do014989.1, Do000027.1, Do016233.1, Do006471.1, Do027920.1, Do023929.1, Do003668.1, Do022021.1, Do014728.1, Do000561.1, Do012581.1, Do004921.1,
Do003292.1, Do028366.1, Do001952.1, Do004338.1, Do025336.1, Do021308.1, Do028242.1, Do003381.1, Do016684.1, Do007091.1, Do023209.1, Do001167.1, Do027755.1, Do025313.1, Do015259.1, Do029166.1, Do003981.1, Do003564.1, Do028293.1, Do028170.1, Do008556.1, Do026882.1, Do022798.1, Do016341.1, Do024469.1,
Do001748.1, Do020970.1, Do008359.1, Do005619.1, Do011116.1, Do021094.1, Do023345.1, Do019767.1, Do010299.1, Do019700.1, Do018473.1, Do004595.1, Do022658.1, Do001204.1, Do016229.1, Do007746.1, Do011020.1, Do029058.1, Do004540.1, Do020173.1, Do016477.1, Do029852.1, Do018760.1, Do003446.1, Do029503.1,
Do017674.1, Do026796.1, Do019101.1, Do015414.1, Do026504.1, Do022444.1, Do023268.1, Do005588.1, Do027898.1, Do010788.1, Do011758.1, Do029363.1, Do009874.1, Do023062.1, Do011217.1, Do012722.1, Do006318.1, Do015507.1, Do015196.1, Do010291.1, Do008747.1, Do028455.1, Do003917.1, Do006367.1, Do027387.1,
Do014976.1, Do017475.1, Do018731.1, Do005618.1, Do007447.1, Do004005.1, Do009929.1, Do014539.1, Do028488.1, Do007289.1, Do021977.1, Do027396.1, Do020570.1, Do007303.1, Do006758.1, Do006507.1, Do016387.1, Do019301.1, Do018463.1, Do003334.1, Do011902.1, Do024210.1, Do012308.1, Do001875.1, Do025790.1,
Do002605.1, Do029421.1, Do019321.1, Do004426.1, Do025289.1, Do025646.1, Do018933.1, Do017099.1, Do015916.1, Do015871.1, Do027172.1, Do002511.1, Do019796.1, Do004796.1, Do029364.1, Do006010.1, Do017659.1, Do027591.1, Do013369.1, Do003313.1, Do006453.1, Do013606.1, Do010564.1, Do024093.1, Do004105.1,
Do005890.1, Do025837.1, Do003148.1, Do002117.1, Do008844.1, Do019561.1, Do019625.1, Do012430.1, Do028365.1, Do009410.1, Do010840.1, Do009990.1, Do022465.1, Do010100.1, Do027989.1, Do006986.1, Do028809.1, Do015785.1, Do020543.1, Do015324.1, Do014561.1, Do007727.1, Do022412.1, Do029789.1, Do007937.1,
Do014336.1, Do028782.1, Do016495.1, Do022930.1, Do020220.1, Do022528.1, Do017459.1, Do023165.1, Do007386.1, Do016679.1, Do011760.1, Do028866.1, Do026686.1, Do026687.1, Do026127.1, Do000335.1, Do014984.1, Do000749.1, Do007876.1, Do025738.1, Do007401.1, Do018081.1, Do002608.1, Do000199.1, Do025633.1,
Do013028.1, Do010915.1, Do020014.1, Do007836.1, Do018154.1, Do013901.1, Do019386.1, Do001615.1, Do029574.1, Do001201.1, Do014262.1, Do026446.1, Do028803.1, Do010423.1, Do025606.1, Do015736.1, Do025150.1, Do019742.1, Do017791.1, Do005448.1, Do029707.1, Do007046.1, Do014825.1, Do003836.1, Do015360.1,
Do010654.1, Do008948.1, Do014943.1, Do010021.1, Do024391.1, Do009133.1, Do017096.1, Do014254.1, Do019133.1, Do026541.1, Do018897.1, Do009163.1, Do007674.1, Do002356.1, Do004191.1, Do017322.1, Do023157.1, Do012120.1, Do023407.1, Do009873.1, Do007156.1, Do007153.1, Do005488.1, Do019261.1, Do026782.1,
Do022454.1, Do027336.1, Do014084.1, Do026841.1, Do016504.1, Do007097.1, Do000294.1, Do002680.1, Do023342.1, Do019295.1, Do009940.1, Do006635.1, Do028090.1, Do018561.1, Do020717.1, Do019288.1, Do011111.1, Do001771.1, Do020846.1, Do016755.1, Do021208.1, Do023920.1, Do012024.1, Do016441.1, Do025395.1,
Do000091.1, Do022875.1, Do002294.1, Do002079.1, Do007104.1, Do015330.1, Do023477.1, Do005436.1, Do011477.1, Do000531.1, Do002814.1, Do028958.1, Do012171.1, Do003852.1, Do013493.1, Do007760.1, Do015342.1, Do025018.1, Do012501.1, Do020264.1, Do005278.1, Do014897.1, Do019648.1, Do011545.1, Do001103.1,
Do021658.1, Do007992.1, Do021409.1, Do004155.1, Do023940.1, Do025387.1, Do018251.1, Do027447.1, Do021550.1, Do008345.1, Do018736.1, Do012809.1, Do018122.1, Do009638.1, Do008950.1, Do011734.1, Do020971.1, Do008895.1, Do029408.1, Do020019.1, Do015639.1, Do025177.1, Do013844.1, Do028911.1, Do014850.1,
Do001401.1, Do001288.1, Do006536.1, Do015329.1, Do026706.1, Do006530.1, Do027283.1, Do027719.1, Do026559.1, Do008893.1, Do028452.1, Do012641.1, Do002177.1, Do022691.1, Do014161.1, Do017528.1, Do027123.1, Do020003.1, Do004357.1, Do001658.1, Do010340.1, Do005114.1, Do002909.1, Do024585.1, Do009357.1,
Do028100.1, Do017594.1, Do019417.1, Do021014.1, Do024957.1, Do019269.1, Do024344.1, Do022653.1, Do013273.1, Do009819.1, Do021116.1, Do028922.1, Do003655.1, Do029545.1, Do004861.1, Do020932.1, Do009175.1, Do025301.1, Do027373.1, Do005271.1, Do007003.1, Do027742.1, Do010173.1, Do022677.1, Do016424.1,
Do013803.1, Do025240.1, Do004977.1, Do002782.1, Do028965.1, Do008959.1, Do006032.1, Do027089.1, Do025478.1, Do005925.1, Do017019.1, Do003826.1, Do011422.1, Do013775.1, Do017493.1, Do025274.1, Do029409.1, Do025072.1, Do023231.1, Do008384.1, Do003393.1, Do001910.1, Do012631.1, Do020622.1, Do010504.1,
Do002417.1, Do013272.1, Do017657.1, Do002826.1, Do009225.1, Do016247.1, Do010424.1, Do012267.1, Do002001.1, Do003710.1, Do018276.1, Do029625.1, Do014883.1, Do008103.1, Do030057.1, Do006003.1, Do024713.1, Do011464.1, Do006136.1, Do004265.1, Do016124.1, Do013319.1, Do005901.1, Do000771.1, Do022729.1,
Do024409.1, Do000325.1, Do022215.1, Do011804.1, Do008140.1, Do012914.1, Do024308.1, Do010541.1, Do022830.1, Do010017.1, Do003750.1, Do022826.1, Do016457.1, Do000707.1, Do016156.1, Do022189.1, Do021391.1, Do020160.1, Do025669.1, Do004748.1, Do002703.1, Do001533.1, Do011993.1, Do006908.1, Do013465.1,
Do010522.1, Do013589.1, Do010451.1, Do002094.1, Do012670.1, Do029498.1, Do004460.1, Do005880.1, Do027517.1, Do021287.1, Do005527.1, Do015080.1, Do012409.1, Do027215.1, Do011232.1, Do006161.1, Do009495.1, Do028605.1, Do007676.1, Do017211.1, Do025432.1, Do027942.1, Do002678.1, Do009991.1, Do023969.1,
Do009567.1, Do026436.1, Do007102.1, Do006025.1, Do000484.1, Do027001.1, Do019617.1, Do012112.1, Do012217.1, Do019784.1, Do010689.1, Do002979.1, Do002638.1, Do009659.1, Do000988.1, Do013588.1, Do026741.1, Do014451.1, Do025608.1, Do014595.1, Do006057.1, Do017576.1, Do000121.1, Do021600.1, Do027138.1,
Do018875.1, Do024680.1, Do029259.1, Do000770.1, Do016945.1, Do007183.1, Do005829.1, Do009051.1, Do025888.1, Do015363.1, Do028057.1, Do022086.1, Do002108.1, Do024352.1, Do027995.1, Do011688.1, Do006822.1, Do022103.1, Do024434.1, Do016236.1, Do019582.1, Do020525.1, Do022656.1, Do010369.1, Do024182.1,
Do015819.1, Do017292.1, Do025012.1, Do019052.1, Do010073.1, Do001711.1, Do011675.1, Do014792.1, Do024113.1, Do017891.1, Do026336.1, Do023655.1, Do018991.1, Do023011.1, Do020015.1, Do025604.1, Do010997.1, Do004872.1, Do021499.1, Do013321.1, Do008204.1, Do029646.1, Do015093.1, Do006969.1, Do008673.1,
Do026857.1, Do005707.1, Do027544.1, Do015713.1, Do006098.1, Do009398.1, Do004543.1, Do022585.1, Do028539.1, Do018453.1, Do020055.1, Do002243.1, Do004173.1, Do012398.1, Do027850.1, Do027979.1, Do004097.1, Do003263.1, Do006841.1, Do009426.1, Do002412.1, Do007212.1, Do009788.1, Do025911.1, Do003985.1,
Do029931.1, Do006466.1, Do023097.1, Do011246.1, Do013809.1, Do021140.1, Do004210.1, Do023168.1, Do017826.1, Do004817.1, Do018477.1, Do021261.1, Do011923.1, Do014301.1, Do017252.1, Do029449.1, Do010312.1, Do003256.1, Do013405.1, Do013375.1, Do009813.1, Do008584.1, Do018627.1, Do001009.1, Do029437.1,
Do002508.1, Do001552.1, Do010826.1, Do028228.1, Do021559.1, Do018532.1, Do021258.1, Do015359.1, Do028942.1, Do007409.1, Do029439.1, Do018319.1, Do027571.1, Do029078.1, Do027178.1, Do017964.1, Do014050.1, Do001074.1, Do024419.1, Do020350.1, Do028645.1, Do001398.1, Do006992.1, Do004407.1, Do007347.1,
Do017115.1, Do024252.1, Do008060.1, Do021589.1, Do025215.1, Do023717.1, Do001145.1, Do025662.1, Do002804.1, Do010846.1, Do005953.1, Do020153.1, Do025409.1, Do008482.1, Do012578.1, Do025774.1, Do016444.1, Do002794.1, Do027157.1, Do026912.1, Do006939.1, Do015669.1, Do012494.1, Do001647.1, Do011318.1,
Do019279.1, Do012706.1, Do014341.1, Do001823.1, Do028381.1, Do010102.1, Do008385.1, Do023459.1, Do015859.1, Do029125.1, Do007596.1, Do026141.1, Do018432.1, Do021781.1, Do012677.1, Do029102.1, Do006902.1, Do016291.1, Do024844.1, Do015987.1, Do009064.1, Do022705.1, Do015485.1, Do014750.1, Do023479.1,
Do020546.1, Do026734.1, Do000380.1, Do000951.1, Do021281.1, Do025309.1, Do009292.1, Do007016.1, Do004150.1, Do007267.1, Do000111.1, Do011999.1, Do013309.1, Do020893.1, Do029052.1, Do014203.1, Do026284.1, Do027684.1, Do020240.1, Do001768.1, Do006823.1, Do028814.1, Do019727.1, Do012946.1, Do010742.1,
Do026131.1, Do029063.1, Do013234.1, Do020584.1, Do013659.1, Do005765.1, Do013603.1, Do018898.1, Do023659.1, Do015816.1, Do027754.1, Do012133.1, Do007158.1, Do023500.1, Do026567.1, Do029645.1, Do013785.1, Do015698.1, Do028331.1, Do028125.1, Do017717.1, Do025251.1, Do021289.1, Do001941.1, Do006118.1,
Do008752.1, Do029649.1, Do005746.1, Do029768.1, Do019242.1, Do006486.1, Do002914.1, Do022099.1, Do002616.1, Do009575.1, Do024515.1, Do014234.1, Do019286.1, Do028629.1, Do015116.1, Do012403.1, Do015185.1, Do029993.1, Do008702.1, Do024558.1, Do014227.1, Do024918.1, Do014960.1, Do015955.1, Do018038.1,
Do020084.1, Do022456.1, Do028969.1, Do017013.1, Do005212.1, Do002029.1, Do005013.1, Do012590.1, Do008068.1, Do012054.1, Do001558.1, Do014964.1, Do022791.1, Do011434.1, Do003012.1, Do011465.1, Do015537.1, Do000952.1, Do019228.1, Do012797.1, Do007978.1, Do022784.1, Do013966.1, Do019327.1, Do006723.1,
Do029051.1, Do005694.1, Do020309.1, Do013929.1, Do010940.1, Do016971.1, Do007360.1, Do012947.1, Do024830.1, Do013073.1, Do026571.1, Do024243.1, Do015121.1, Do003647.1, Do002913.1, Do008109.1, Do024768.1, Do025023.1, Do022667.1, Do009647.1, Do018462.1, Do016112.1, Do029883.1, Do021145.1, Do028915.1,
Do030089.1, Do013163.1, Do013838.1, Do004027.1, Do001282.1, Do001992.1, Do009139.1, Do011742.1, Do013023.1, Do029357.1, Do012351.1, Do012804.1, Do020258.1, Do006233.1, Do028842.1, Do017298.1, Do020388.1, Do009812.1, Do011443.1, Do014637.1, Do019802.1, Do024122.1, Do015078.1, Do023904.1, Do004412.1,
Do014777.1, Do000792.1, Do022251.1, Do004348.1, Do009951.1, Do013201.1, Do004987.1, Do019751.1, Do018074.1, Do004066.1, Do005943.1, Do024530.1, Do002631.1, Do018163.1, Do029865.1, Do029892.1, Do018864.1, Do002314.1, Do005010.1, Do009950.1, Do000746.1, Do002178.1, Do016470.1, Do013983.1, Do029633.1,
Do030096.1, Do014433.1, Do014395.1, Do008136.1, Do001466.1, Do026823.1, Do000228.1, Do020214.1, Do010192.1, Do028875.1, Do011540.1, Do027617.1, Do028002.1, Do004565.1, Do023756.1, Do018484.1, Do006586.1, Do027092.1, Do014137.1, Do022032.1, Do024780.1, Do016056.1, Do017424.1, Do016329.1, Do004039.1,
Do028491.1, Do008506.1, Do016356.1, Do013317.1, Do008956.1, Do004979.1, Do020698.1, Do026258.1, Do013559.1, Do008451.1, Do022736.1, Do023926.1, Do008125.1, Do021756.1, Do004527.1, Do021328.1, Do001353.1, Do029522.1, Do019857.1, Do011386.1, Do012359.1, Do013314.1, Do005883.1, Do025277.1, Do000567.1,
Do029578.1, Do013442.1, Do009294.1, Do011412.1, Do015699.1, Do024823.1, Do022190.1, Do014221.1, Do016883.1, Do003775.1, Do013363.1, Do004149.1, Do020566.1, Do004948.1, Do011817.1, Do003054.1, Do004843.1, Do019051.1, Do028903.1, Do000001.1, Do002765.1, Do018675.1, Do017283.1, Do004225.1, Do021427.1,
Do010231.1, Do025711.1, Do019718.1, Do021735.1, Do026506.1, Do022582.1, Do004343.1, Do028956.1, Do009247.1, Do025655.1, Do014538.1, Do000430.1, Do018649.1, Do003588.1, Do010254.1, Do007458.1, Do017796.1, Do006979.1, Do014207.1, Do004912.1, Do001193.1, Do019646.1, Do026884.1, Do013155.1, Do004101.1,
Do006612.1, Do012336.1, Do025545.1, Do008421.1, Do009440.1, Do007175.1, Do028676.1, Do009952.1, Do000910.1, Do015550.1, Do017489.1, Do012347.1, Do010445.1, Do007703.1, Do008577.1, Do019166.1, Do013825.1, Do021347.1, Do012937.1, Do014522.1, Do002644.1, Do014394.1, Do028769.1, Do026449.1, Do013609.1,
Do017899.1, Do012190.1, Do004636.1, Do016576.1, Do020052.1, Do005848.1, Do013231.1, Do029359.1, Do000302.1, Do012788.1, Do004423.1, Do022627.1, Do022511.1, Do021974.1, Do005608.1, Do010808.1, Do015071.1, Do000124.1, Do014407.1, Do012854.1, Do000680.1, Do022963.1, Do005263.1, Do010447.1, Do009422.1,
Do015657.1, Do005283.1, Do019908.1, Do028219.1, Do013473.1, Do011860.1, Do022547.1, Do020476.1, Do001853.1, Do024688.1, Do005174.1, Do024183.1, Do023579.1, Do026478.1, Do004061.1, Do011869.1, Do014274.1, Do009815.1, Do010374.1, Do022054.1, Do013213.1, Do012281.1, Do015674.1, Do016910.1, Do018911.1,
Do006694.1, Do024342.1, Do025043.1, Do014470.1, Do011387.1, Do021898.1, Do002133.1, Do026995.1, Do001977.1, Do007029.1, Do006048.1, Do027397.1, Do014146.1, Do019408.1, Do017918.1, Do029067.1, Do008964.1, Do018626.1, Do016417.1, Do000183.1, Do021964.1, Do018784.1, Do024789.1, Do006814.1, Do020319.1,
Do000441.1, Do004779.1, Do010589.1, Do006338.1, Do023202.1, Do020097.1, Do028696.1, Do013870.1, Do022761.1, Do006998.1, Do000571.1, Do009285.1, Do003443.1, Do017477.1, Do024073.1, Do019399.1, Do022472.1, Do000322.1, Do028291.1, Do015393.1, Do003936.1, Do011589.1, Do023669.1, Do005454.1, Do018553.1,
Do021334.1, Do018990.1, Do006851.1, Do013961.1, Do003072.1, Do008090.1, Do009208.1, Do020563.1, Do010820.1, Do024035.1, Do022953.1, Do012108.1, Do020855.1, Do008926.1, Do022314.1, Do019683.1, Do000404.1, Do020675.1, Do015704.1, Do024196.1, Do002823.1, Do016309.1, Do010318.1, Do028004.1, Do025835.1,
Do027523.1, Do002698.1, Do013486.1, Do029057.1, Do011039.1, Do026770.1, Do003955.1, Do023850.1, Do024655.1, Do026875.1, Do019961.1, Do021126.1, Do027115.1, Do013936.1, Do004178.1, Do025078.1, Do004236.1, Do020802.1, Do024960.1, Do024821.1, Do025944.1, Do019909.1, Do007580.1, Do001701.1, Do017593.1,
Do016266.1, Do012422.1, Do006826.1, Do008968.1, Do024949.1, Do022542.1, Do017970.1, Do003756.1, Do015778.1, Do006475.1, Do006138.1, Do020344.1, Do028143.1, Do001164.1, Do002228.1, Do006028.1, Do019281.1, Do005069.1, Do030098.1, Do023030.1, Do003219.1, Do004955.1, Do017885.1, Do004179.1, Do021280.1,
Do002860.1, Do000728.1, Do022418.1, Do025475.1, Do004099.1, Do018673.1, Do028603.1, Do018414.1, Do003783.1, Do003618.1, Do025612.1, Do007451.1, Do001482.1, Do005381.1, Do021298.1, Do017557.1, Do019093.1, Do022646.1, Do013304.1, Do027880.1, Do005159.1, Do002815.1, Do015387.1, Do004850.1, Do030030.1
